Cysteine and methionine metabolism - Aquabacter sp. L1I39
KEGG pathway aqi00270
Organism: Aquabacter sp. L1I39 (Prokaryotes > Bacteria > Alphaproteobacteria > Aquabacter)
The steps and any description are KEGG's general ones. This genome's genes are matched to them by orthology.
Class: Metabolism > Amino acid metabolism

Methionine biosynthesis, aspartate => homoserine => methionine (module M00017, complete in this genome):
1) L-Aspartate => 4-Phospho-L-aspartate. ATP + L-Aspartate <=> ADP + 4-Phospho-L-aspartate (R00480, EC 2.7.2.4). Catalysed by aspartate kinase: J5J86_19110.
2) 4-Phospho-L-aspartate => L-Aspartate 4-semialdehyde. L-Aspartate 4-semialdehyde + Orthophosphate + NADP+ <=> 4-Phospho-L-aspartate + NADPH + H+ (R02291, EC 1.2.1.11). Catalysed by aspartate-semialdehyde dehydrogenase: J5J86_21080.
3) L-Aspartate 4-semialdehyde <=> L-Homoserine. L-Homoserine + NAD+ <=> L-Aspartate 4-semialdehyde + NADH + H+ (R01773, EC 1.1.1.3). Catalysed by homoserine dehydrogenase: J5J86_17495. Alternatively: L-Homoserine + NADP+ <=> L-Aspartate 4-semialdehyde + NADPH + H+ (R01775, EC 1.1.1.3). Catalysed by homoserine dehydrogenase: J5J86_17495.
4) L-Homoserine <=> O-Succinyl-L-homoserine. Succinyl-CoA + L-Homoserine <=> CoA + O-Succinyl-L-homoserine (R01777, EC 2.3.1.46). Catalysed by homoserine O-succinyltransferase/O-acetyltransferase: J5J86_23125.
5) O-Succinyl-L-homoserine => L-Cystathionine. O-Succinyl-L-homoserine + L-Cysteine <=> L-Cystathionine + Succinate (R03260, EC 2.5.1.48). Catalysed by cystathionine gamma-synthase: J5J86_14580.
6) From the product of step 3: L-Homoserine => O-Phospho-L-homoserine. Reaction R01771. No gene is listed for this step.
7) O-Phospho-L-homoserine => L-Cystathionine. Reaction R13363. No gene is listed for this step.
8) L-Cystathionine => L-Homocysteine. L-Cystathionine + H2O <=> L-Homocysteine + Ammonia + Pyruvate (R01286, EC 4.4.1.13). Catalysed by cysteine-S-conjugate beta-lyase: metC (J5J86_09050).
9) L-Homocysteine => L-Methionine. 5-Methyltetrahydrofolate + L-Homocysteine <=> Tetrahydrofolate + L-Methionine (R00946, EC 2.1.1.13). Catalysed by 5-methyltetrahydrofolate--homocysteine methyltransferase: metH (J5J86_20500).

Cysteine biosynthesis, serine => cysteine (module M00021, complete in this genome):
1) L-Serine <=> O-Acetyl-L-serine. L-Serine + Acetyl-CoA <=> O-Acetyl-L-serine + CoA (R00586, EC 2.3.1.30). Catalysed by serine O-acetyltransferase: cysE (J5J86_02640), cysE (J5J86_02760).
2) O-Acetyl-L-serine + Hydrogen sulfide => L-Cysteine. O-Acetyl-L-serine + Hydrogen sulfide <=> L-Cysteine + Acetate (R00897, EC 2.5.1.47). Catalysed by cysteine synthase: J5J86_14800, J5J86_17640, cysK (J5J86_19960).

Methionine degradation (module M00035, partly present):
1) L-Methionine => S-Adenosyl-L-methionine. Orthophosphate + Diphosphate + S-Adenosyl-L-methionine <=> ATP + L-Methionine + H2O (R00177, EC 2.5.1.6). Catalysed by S-adenosylmethionine synthetase: metK (J5J86_07670).
2) S-Adenosyl-L-methionine => S-Adenosyl-L-homocysteine. Reaction R04858. No gene is listed for this step.
3) S-Adenosyl-L-homocysteine => L-Homocysteine. S-Adenosyl-L-homocysteine + H2O <=> Adenosine + L-Homocysteine (R00192, EC 3.13.2.1). Catalysed by adenosylhomocysteinase: J5J86_06020.
4) L-Serine + L-Homocysteine => L-Cystathionine. Reaction R01290. No gene is listed for this step.

Further reactions:
* 5'-Methylthioadenosine => 5-Methylthio-D-ribose. 5'-Methylthioadenosine + H2O <=> Adenine + 5-Methylthio-D-ribose (R01401, EC 3.2.2.9). Catalysed by adenosylhomocysteine nucleosidase: J5J86_09885.
* 5-Methylthio-D-ribose => S-Methyl-5-thio-D-ribose 1-phosphate. ATP + 5-Methylthio-D-ribose <=> ADP + S-Methyl-5-thio-D-ribose 1-phosphate (R04143, EC 2.7.1.100). Catalysed by 5-methylthioribose kinase: mtnK (J5J86_14535).
* 5'-Methylthioadenosine => S-Methyl-5-thio-D-ribose 1-phosphate. 5'-Methylthioadenosine + Orthophosphate <=> Adenine + S-Methyl-5-thio-D-ribose 1-phosphate (R01402, EC 2.4.2.28). Catalysed by purine-nucleoside/S-methyl-5'-thioadenosine phosphorylase / adenosine deaminase: pgeF (J5J86_11335).
* S-Adenosyl-L-homocysteine => S-Ribosyl-L-homocysteine. S-Adenosyl-L-homocysteine + H2O <=> S-Ribosyl-L-homocysteine + Adenine (R00194, EC 3.2.2.9). Catalysed by adenosylhomocysteine nucleosidase: J5J86_09885.
* Methanethiol => L-Methionine. O-Acetyl-L-homoserine + Methanethiol <=> L-Methionine + Acetate (R00651, EC 2.5.1.49). Catalysed by O-acetylhomoserine (thiol)-lyase: J5J86_17020.
* 5'-Methylthioadenosine => 5'-S-Methyl-5'-thioinosine. 5'-Methylthioadenosine + H2O <=> 5'-S-Methyl-5'-thioinosine + Ammonia (R09660, EC 3.5.4.31). Catalysed by 5-methylthioadenosine/S-adenosylhomocysteine deaminase: J5J86_02555, J5J86_14950, J5J86_14995.
* S-Inosyl-L-homocysteine => S-Adenosyl-L-homocysteine. S-Adenosyl-L-homocysteine + H2O <=> S-Inosyl-L-homocysteine + Ammonia (R00193, EC 3.5.4.28). Catalysed by 5-methylthioadenosine/S-adenosylhomocysteine deaminase: J5J86_02555, J5J86_14950, J5J86_14995.
* L-Homoserine => O-Acetyl-L-homoserine. Acetyl-CoA + L-Homoserine <=> CoA + O-Acetyl-L-homoserine (R01776, EC 2.3.1.31). Catalysed by homoserine O-succinyltransferase/O-acetyltransferase: J5J86_23125.
* O-Acetyl-L-homoserine => L-Homocysteine. O-Acetyl-L-homoserine + Hydrogen sulfide <=> L-Homocysteine + Acetate (R01287, EC 2.5.1.49). Catalysed by O-acetylhomoserine (thiol)-lyase: J5J86_17020.
* O-Acetyl-L-homoserine => L-Homocysteine. O-Acetyl-L-homoserine + Thiosulfate + Thioredoxin + H+ <=> L-Homocysteine + Sulfite + Thioredoxin disulfide + Acetate (R02026). Catalysed by cystathionine gamma-synthase: J5J86_14580; O-acetylhomoserine (thiol)-lyase: J5J86_17020.
* O-Acetyl-L-homoserine => L-Cystathionine. O-Acetyl-L-homoserine + L-Cysteine <=> L-Cystathionine + Acetate (R03217, EC 2.5.1.48). Catalysed by cystathionine gamma-synthase: J5J86_14580.
* O-Succinyl-L-homoserine => 2-Oxobutanoate. O-Succinyl-L-homoserine + H2O <=> 2-Oxobutanoate + Succinate + Ammonia (R00999, EC 2.5.1.48). Catalysed by cystathionine gamma-synthase: J5J86_14580.
* 2-Oxobutanoate <=> (S)-2-Aminobutanoate. (S)-2-Aminobutanoate + 2-Oxoglutarate <=> 2-Oxobutanoate + L-Glutamate (R10991, EC 2.6.1.42). Catalysed by branched-chain amino acid aminotransferase: J5J86_16020, J5J86_17375.
* (S)-2-Aminobutanoate => gamma-L-Glutamyl-L-2-aminobutyrate. ATP + L-Glutamate + (S)-2-Aminobutanoate <=> ADP + Orthophosphate + gamma-L-Glutamyl-L-2-aminobutyrate (R10993, EC 6.3.2.2). Catalysed by glutamate---cysteine ligase: J5J86_13120.
* O-Succinyl-L-homoserine => L-Homocysteine. O-Succinyl-L-homoserine + Hydrogen sulfide <=> L-Homocysteine + Succinate (R01288, EC 2.5.1.48). Catalysed by cystathionine gamma-synthase: J5J86_14580.
* L-Cysteine <=> Pyruvate. L-Cysteine + H2O <=> Hydrogen sulfide + Pyruvate + Ammonia (R00782, EC 4.4.1.13). Catalysed by cysteine-S-conjugate beta-lyase: metC.
* 3-Sulfino-L-alanine => 3-Sulfinylpyruvate. 3-Sulfino-L-alanine + 2-Oxoglutarate <=> 3-Sulfinylpyruvate + L-Glutamate (R02619, EC 2.6.1.1). Catalysed by aspartate aminotransferase: J5J86_15280, J5J86_23795.
* Mercaptopyruvate => Pyruvate. Mercaptopyruvate + Thioredoxin <=> Hydrogen sulfide + Pyruvate + Thioredoxin disulfide (R03105, EC 2.8.1.2). Catalysed by thiosulfate/3-mercaptopyruvate sulfurtransferase: sseA (J5J86_17635).
* L-Cysteine <=> Mercaptopyruvate. L-Cysteine + 2-Oxoglutarate <=> Mercaptopyruvate + Glutamate (R00896, EC 2.6.1.1). Catalysed by aspartate aminotransferase: J5J86_15280, J5J86_23795.
* L-Cysteate <=> 3-Sulfopyruvate. L-Cysteate + 2-Oxoglutarate <=> 3-Sulfopyruvate + L-Glutamate (R02433, EC 2.6.1.1). Catalysed by aspartate aminotransferase: J5J86_15280, J5J86_23795.
* L-Cystine => Thiocysteine. L-Cystine + H2O <=> Pyruvate + Ammonia + Thiocysteine (R02408, EC 4.4.1.13). Catalysed by cysteine-S-conjugate beta-lyase: metC.
* L-Serine => Dehydroalanine. L-Serine <=> Dehydroalanine + H2O (R00590, EC 4.3.1.17). Catalysed by L-serine dehydratase: J5J86_01935.
* O-Phospho-L-serine <=> 3-Phosphonooxypyruvate. O-Phospho-L-serine + 2-Oxoglutarate <=> 3-Phosphonooxypyruvate + L-Glutamate (R04173, EC 2.6.1.52). Catalysed by phosphoserine aminotransferase: J5J86_19775.
* 3-Phosphonooxypyruvate <=> 3-Phospho-D-glycerate. 3-Phospho-D-glycerate + NAD+ <=> 3-Phosphonooxypyruvate + NADH + H+ (R01513, EC 1.1.1.95). Catalysed by D-3-phosphoglycerate dehydrogenase / 2-oxoglutarate reductase: serA (J5J86_01700), J5J86_12420, J5J86_19770.
* O-Phospho-L-serine => L-Cysteine. O-Phospho-L-serine + Hydrogen sulfide <=> L-Cysteine + Orthophosphate (R07274, EC 2.5.1.47). Catalysed by cysteine synthase: J5J86_14800, J5J86_17640, cysK.
* 1-Aminocyclopropane-1-carboxylate => 2-Oxobutanoate. 1-Aminocyclopropane-1-carboxylate + H2O <=> 2-Oxobutanoate + Ammonia (R00997, EC 3.5.99.7). Catalysed by 1-aminocyclopropane-1-carboxylate deaminase: J5J86_10775.
* (S)-3-Sulfolactate <=> 3-Sulfopyruvate. (S)-3-Sulfolactate + NAD+ <=> 3-Sulfopyruvate + NADH + H+ (R05693, EC 1.1.1.310). Catalysed by (S)-sulfolactate dehydrogenase: J5J86_06720.
* (2R)-3-Sulfolactate <=> 3-Sulfopyruvate. (2R)-3-Sulfolactate + NAD+ <=> 3-Sulfopyruvate + NADH + H+ (R07136, EC 1.1.1.37). Catalysed by malate dehydrogenase: mdh (J5J86_06135), J5J86_22935.
* (2R)-3-Sulfolactate <=> 3-Sulfopyruvate. (2R)-3-Sulfolactate + NADP+ <=> 3-Sulfopyruvate + NADPH + H+ (R07137, EC 1.1.1.338). Catalysed by (2R)-3-sulfolactate dehydrogenase (NADP+): J5J86_06715, J5J86_11545, J5J86_18100.
* (2R)-3-Sulfolactate => HSO3- + Pyruvate. (2R)-3-Sulfolactate <=> Pyruvate + HSO3- (R07633, EC 4.4.1.24). Catalysed by (2R)-sulfolactate sulfo-lyase subunit alpha: J5J86_06695; (2R)-sulfolactate sulfo-lyase subunit beta: J5J86_06700.

Modules complete in this genome:
* Cysteine biosynthesis, serine => cysteine (M00021)
* Methionine biosynthesis, aspartate => homoserine => methionine (M00017)
